phospholipid remodeling (phosphatidylcholine, yeast)

Organism: Zea mays Ms71
Source: MaizeGDB_E2P2_Ms71 E2P2 pathway table (computationally predicted pathway/genome database)

Steps:
1. 1,2-dipalmitoyl-phosphatidylcholine + H2O => 1-16:0-2-lysophosphatidylcholine + palmitate + H+ (EC 3.1.1.4; RXN-15065)
   enzyme: phospholipase A2, encoded by Zm00035ab011570, Zm00035ab012020, Zm00035ab019580, Zm00035ab025940, Zm00035ab032820, Zm00035ab039500, Zm00035ab039510, Zm00035ab039520, Zm00035ab052280, Zm00035ab052290, Zm00035ab056110, Zm00035ab061140, Zm00035ab099000, Zm00035ab099010, Zm00035ab113630, Zm00035ab118290, Zm00035ab118300, Zm00035ab118310, Zm00035ab118320, Zm00035ab118340, Zm00035ab123840, Zm00035ab140500, Zm00035ab148970, Zm00035ab150800, Zm00035ab171950, Zm00035ab192030, Zm00035ab196720, Zm00035ab204020, Zm00035ab223540, Zm00035ab225820, Zm00035ab232000, Zm00035ab300460, Zm00035ab311240, Zm00035ab326600
   follows step 2
2. 1-16:0-2-lysophosphatidylcholine + palmitoyl-CoA <=> 1,2-dipalmitoyl-phosphatidylcholine + coenzyme A (EC 2.3.1.23; RXN-15066)
   enzyme: 1-acylglycerophosphocholine O-acyltransferase, encoded by Zm00035ab259610, Zm00035ab377360, Zm00035ab450360
   follows step 3
3. a phosphatidylcholine + a 1,2-diacyl-sn-glycerol => a triacyl-sn-glycerol + a 2-lysophosphatidylcholine (EC 2.3.1.158; RXN-1641)
   enzyme: phospholipid:diacylglycerol acyltransferase, encoded by Zm00035ab090420, Zm00035ab102620, Zm00035ab152480, Zm00035ab268870, Zm00035ab327160, Zm00035ab372540

Genes (43): Zm00035ab011570, Zm00035ab012020, Zm00035ab019580, Zm00035ab025940, Zm00035ab032820, Zm00035ab039500, Zm00035ab039510, Zm00035ab039520, Zm00035ab052280, Zm00035ab052290, Zm00035ab056110, Zm00035ab061140, Zm00035ab099000, Zm00035ab099010, Zm00035ab113630, Zm00035ab118290, Zm00035ab118300, Zm00035ab118310, Zm00035ab118320, Zm00035ab118340, Zm00035ab123840, Zm00035ab140500, Zm00035ab148970, Zm00035ab150800, Zm00035ab171950, Zm00035ab192030, Zm00035ab196720, Zm00035ab204020, Zm00035ab223540, Zm00035ab225820, Zm00035ab232000, Zm00035ab300460, Zm00035ab311240, Zm00035ab326600, Zm00035ab259610, Zm00035ab377360, Zm00035ab450360, Zm00035ab090420, Zm00035ab102620, Zm00035ab152480, Zm00035ab268870, Zm00035ab327160, Zm00035ab372540

Identifier: PWY-7416
Pathway class: Phosphatidylcholine Biosynthesis
Linked pathways: 1,2-dipalmitoyl-phosphatidylcholine -> phosphatidylcholine biosynthesis V
Evidence in the reference record: experimental
References: PMID 22345606, 14321173, 31173, 14413818, 17726007, 16339082, 22090344, 19608739, 7871882, 16135509, 16267052, 20332534, 9930410, 15588229

Summary (from the reference record of this pathway):
The homeostasis of glycerophospholipids constitutes an indispensable element for buildup, maintenance and component dynamics of cell membranes in all organisms. The many different phospholipid molecular species found in yeast basically vary in their composition of fatty acids esterified to the sn-1 and sn-2 position of a phosphorylated glycerol and a head group which can either be a choline, ethanolamine, L-serine, myo-inositol or the one phospholipid without a head group, i.e. phosphatidate (for example 1-18:1-2-18:1-phosphatidylethanolamine) [PMID 14321173, 22345606]. After the de novo synthesis of phospholipids in the Kennedy pathway (see diacylglycerol and triacylglycerol biosynthesis, phosphatidylcholine biosynthesis I) glycerophospholipids can be degraded (see triacylglycerol degradation, phospholipids degradation) and remodeled (this pathway; see also phospholipid remodeling (phosphatidylethanolamine) and phospholipid remodeling (phosphatidate, yeast)). The latter has been proposed by William E.M. Lands [PMID 14413818] who describes in the eponymous 'Lands cycle' a de-acylation-re-acylation process of phospholipids typically characterized by saturated acyl chains at the sn-1 and unsaturated acyl chains at the sn-2 position [PMID 7871882].

This remodeling process starts with the de-acylation at the sn-2 position of phospholipids catalyzed by phospholipases (e.g. phospholipase A2) generating the corresponding lyso-phospholipids. The resulting lyso-phospholipids represent the substrates for acyl-CoA dependent lyso-phospholipid acyltransferases or phospholipid transacylases which can re-acylate the sn-2 position. Generally, the Lands cycle constitutes an exchange of fatty acids at the sn-2 position which is an substantial factor in the maintenance of the homeostasis of phospholipids [PMID 17010666]. This de- and re-acylation process translates into many physiological functions, for example increasing membrane fluidity through a higher percentage of unsaturated acyl chains, re-esterification of exogenous lyso-phospholipids [PMID 17726007], buffering excess toxic fatty acids [PMID 22090344, 19608739] and maintenance of the intrinsic membrane curvature necessary to preserve membrane integrity [PMID 16339082, 31173].

In the phosphatidylcholine remodeling pathway the de-acylation of 1,2-dipalmitoyl-phosphatidylcholine is catalyzed by the phospholipase A2 activity of the triacylglycerol lipase TGL4p [PMID 16135509, 16267052, 20332534] whereas the re-acylation of 1-16:0-2-lysophosphatidylcholine is carried out by the acyl-CoA dependent lyso-phosphatidylcholine acyltransferase (TAZ1p) [PMID 9930410, 15588229]. Phosphatidylcholine (PC) is a very dominant phospholipid species in membranes of most eukaryotic organisms [PMID 17010666] and as such its homeostasis must be under a very tight control to ensure the proper functioning of cell membranes [PMID 16339082].
